# Steroid degradation - Microbacterium testaceum
KEGG pathway mts00984
Organism: Microbacterium testaceum (Prokaryotes > Bacteria > Actinomycetota > Microbacterium)
Genes are placed on KEGG's reference pathway by orthology. The organism may not use every step.
Class: Metabolism > Xenobiotics biodegradation and metabolism

[Reactions]
  3-[(3aS,4S,5R,7aS)-5-Hydroxy-7a-methyl-1-oxooctahydro-1H-inden-4-yl]-3-oxopropanoyl-CoA => Acetyl-CoA + (3aS,4S,5R,7aS)-5-Hydroxy-7a-methyl-1-oxooctahydro-1H-indene-4-carboxyl-CoA. 3-[(3aS,4S,5R,7aS)-5-Hydroxy-7a-methyl-1-oxooctahydro-1H-inden-4-yl]-3-oxopropanoyl-CoA + CoA <=> (3aS,4S,5R,7aS)-5-Hydroxy-7a-methyl-1-oxooctahydro-1H-indene-4-carboxyl-CoA + Acetyl-CoA (R13479, EC 2.3.1.16). Catalysed by acetyl-CoA acyltransferase: atoB (MTES_3479).
  9-Carboxy-6-methyl-3,7-dioxononanoyl-CoA => Acetyl-CoA + 7-Carboxy-4-methyl-5-oxoheptanoyl-CoA. 9-Carboxy-6-methyl-3,7-dioxononanoyl-CoA + CoA <=> 7-Carboxy-4-methyl-5-oxoheptanoyl-CoA + Acetyl-CoA (R13483, EC 2.3.1.16). Catalysed by acetyl-CoA acyltransferase: atoB.
  3,24-Dioxocholest-4-en-26-oyl-CoA => Propanoyl-CoA + 3-Oxochol-4-en-24-oyl-CoA. 3,24-Dioxocholest-4-en-26-oyl-CoA + CoA <=> 3-Oxochol-4-en-24-oyl-CoA + Propanoyl-CoA (R13467, EC 2.3.1.16). Catalysed by acetyl-CoA acyltransferase: atoB.
  3,22-Dioxochol-4-en-24-oyl-CoA => Acetyl-CoA + 3-Oxopregnene-20-carboxyl-CoA. 3,22-Dioxochol-4-en-24-oyl-CoA + CoA <=> 3-Oxopregnene-20-carboxyl-CoA + Acetyl-CoA (R13471, EC 2.3.1.16). Catalysed by acetyl-CoA acyltransferase: atoB.
